One subsystem of Path2Models BMID000000141055, a genome-scale metabolic model of Glycine max: 16 reactions and 38 genes.
The model assigns no subsystems; reactions are grouped by the KEGG pathway of their KEGG reaction, so a group may be only a fragment of its pathway. Arrows are two-way because the pipeline did not curate directions.

1. Acetyl-CoA:acetyl-CoA C-acetyltransferase, EC 2.3.1.16, 2.3.1.9
   CoA + acetoacetyl-CoA(4-) <=> 2 acetyl-CoA(4-)  (intracellular)
   Genes: LOC100776777 or LOC100780213 or LOC100804647

2. malonyl-CoA carboxy-lyase (acetyl-CoA-forming), EC 4.1.1.9
   H(+) + malonyl-CoA(5-) <=> CO(2) + acetyl-CoA(4-)  (intracellular)
   Genes: LOC100802836 or LOC100807487

3. 3-Oxopropanoate:NAD+ oxidoreductase (decarboxylating, CoA-acetylating), EC 1.2.1.-, 1.2.1.18, 1.2.1.27
   CoA + 3-oxopropanoate + NAD(+) <=> NADH(2-) + CO(2) + acetyl-CoA(4-)  (intracellular)
   Genes: ALDH6B3 or ALDH6B1 or ALDH6B2

4. 3-Oxopropanoate:NADP+ oxidoreductase (decarboxylating, CoA-acetylating), EC 1.2.1.-, 1.2.1.18
   CO(2) + acetyl-CoA(4-) + NADPH <=> CoA + 3-oxopropanoate + NADP(+)  (intracellular)
   Genes: ALDH6B3 or ALDH6B1 or ALDH6B2

5. 3-oxopropanoate:NADP+ oxidoreductase (CoA-malonylating), EC 1.2.1.-, 1.2.1.18, 1.2.1.75
   H(+) + malonyl-CoA(5-) + NADPH <=> CoA + 3-oxopropanoate + NADP(+)  (intracellular)
   Genes: ALDH6B3 or ALDH6B1 or ALDH6B2

6. Acetyl-CoA:carbon-dioxide ligase (ADP-forming), EC 6.4.1.2
   H(+) + malonyl-CoA(5-) + ADP + phosphate <=> acetyl-CoA(4-) + ATP + bicarbonate  (intracellular)
   Genes: ACCA-3 or ACCA-2 or LOC100777962 or LOC100778244 or LOC100778658 or LOC100803679 or LOC100807065 or accD or ACCC-2 or ACCB-2 or ACCA-1 or ACCC-3 or ACCB-1

7. (S)-Methylmalonate semialdehyde:NAD+ oxidoreductase (CoA-propanoylating), EC 1.2.1.27
   CoA + NAD(+) + (S)-methylmalonate semialdehyde <=> NADH(2-) + CO(2) + propionyl-CoA(4-)  (intracellular)
   Genes: ALDH6B3 or ALDH6B1 or ALDH6B2

8. 3-Oxopropanoate:NAD+ oxidoreductase (decarboxylating, CoA-acetylating), EC 1.2.1.18
   H(+) + NADH(2-) + (R)-methylmalonyl-CoA(5-) <=> CoA + NAD(+) + (S)-methylmalonate semialdehyde  (intracellular)
   Genes: ALDH6B3 or ALDH6B1 or ALDH6B2

9. 2-Hydroxybutyrate:NAD+ oxidoreductase, EC 1.1.1.27
   H(+) + NADH(2-) + 2-oxobutanoate <=> 2-hydroxybutyrate + NAD(+)  (intracellular)
   Genes: LOC100814897 or LOC100818856

10. Propionyladenylate:CoA propionyltransferase, EC 6.2.1.1, 6.2.1.17
   H(+) + AMP + propionyl-CoA(4-) <=> CoA + propanoyl-AMP(1-)  (intracellular)
   Genes: LOC100789257 or LOC100808939

11. ATP:propanoate adenylyltransferase, EC 2.8.3.1, 6.2.1.1, 6.2.1.17
   H(+) + ATP + propionate <=> diphosphate(3-) + propanoyl-AMP(1-)  (intracellular)
   Genes: LOC100789257 or LOC100808939

12. Propanoyl-CoA:(acceptor) 2,3-oxidoreductase, EC 1.3.8.7, 1.3.99.3
   Electron-transferring flavoprotein + propionyl-CoA(4-) <=> a reduced electron-transfer flavoprotein + acryloyl-CoA(4-)  (intracellular)
   Genes: LOC100778771

13. 3-Hydroxypropionyl-CoA hydro-lyase, EC 4.2.1.116, 4.2.1.17
   H2O + acryloyl-CoA(4-) <=> 3-hydroxypropanoyl-CoA(4-)  (intracellular)
   Genes: LOC100777319 or LOC100780325 or LOC100813542

14. R03158, EC 3.1.2.4
   H(+) + CoA + 3-hydroxypropanoate <=> 3-hydroxypropanoyl-CoA(4-) + H2O  (intracellular)
   Genes: LOC100170729 or LOC100790810 or LOC100801676 or LOC100808892 or LOC100818188

15. Succinate:CoA ligase (ADP-forming), EC 6.2.1.4, 6.2.1.5
   ADP + phosphate + succinyl-CoA(5-) <=> CoA + succinate(2-) + ATP  (intracellular)
   Genes: LOC100527938 or LOC100782001 or LOC100790952 or LOC100815484

16. Succinate:CoA ligase (GDP-forming), EC 6.2.1.4
   H(+) + CoA + succinate(2-) + GTP <=> GDP(2-) + phosphate + succinyl-CoA(5-)  (intracellular)
   Genes: LOC100527938 or LOC100782001 or LOC100790952 or LOC100815484

Subsystem: Propanoate metabolism